# Pentose phosphate pathway - Mytilus californianus (California mussel)
KEGG pathway mcaf00030
Organism: Mytilus californianus (California mussel) (Eukaryotes > Animals > other Protostomes > Mollusks)
Projected from a reference pathway through KEGG orthologs, so not all of it need apply to this organism.
Class: Metabolism > Carbohydrate metabolism

[Pentose phosphate pathway (Pentose phosphate cycle) (module M00004, complete in this genome)]
1) beta-D-Glucose 6-phosphate => D-Glucono-1,5-lactone 6-phosphate. beta-D-Glucose 6-phosphate + NADP+ <=> D-Glucono-1,5-lactone 6-phosphate + NADPH + H+ (R02736, EC 1.1.1.363, 1.1.1.49). Catalysed by glucose-6-phosphate 1-dehydrogenase: 127723551. Alternatively: beta-D-Glucose 6-phosphate + NAD+ <=> D-Glucono-1,5-lactone 6-phosphate + NADH + H+ (R10907, EC 1.1.1.363). Catalysed by glucose-6-phosphate 1-dehydrogenase: 127723551.
2) D-Glucono-1,5-lactone 6-phosphate => 6-Phospho-D-gluconate. D-Glucono-1,5-lactone 6-phosphate + H2O <=> 6-Phospho-D-gluconate (R02035, EC 3.1.1.31). Catalysed by 6-phosphogluconolactonase: 127729985.
3) 6-Phospho-D-gluconate => D-Ribulose 5-phosphate. 6-Phospho-D-gluconate + NADP+ <=> D-Ribulose 5-phosphate + CO2 + NADPH + H+ (R01528, EC 1.1.1.44). Catalysed by 6-phosphogluconate dehydrogenase: 127719806. Alternatively: 6-Phospho-D-gluconate + NAD+ <=> D-Ribulose 5-phosphate + CO2 + NADH + H+ (R10221, EC 1.1.1.343). Catalysed by 6-phosphogluconate dehydrogenase: 127719806.
4) D-Ribulose 5-phosphate <=> D-Xylulose 5-phosphate (R01529, EC 5.1.3.1). Catalysed by ribulose-phosphate 3-epimerase: 127708294.
5) From the product of step 3: D-Ribulose 5-phosphate <=> D-Ribose 5-phosphate. D-Ribose 5-phosphate <=> D-Ribulose 5-phosphate (R01056, EC 5.3.1.6). Catalysed by ribose 5-phosphate isomerase A: 127701515.
6) D-Ribose 5-phosphate + D-Xylulose 5-phosphate <=> Sedoheptulose 7-phosphate + D-Glyceraldehyde 3-phosphate. Sedoheptulose 7-phosphate + D-Glyceraldehyde 3-phosphate <=> D-Ribose 5-phosphate + D-Xylulose 5-phosphate (R01641, EC 2.2.1.1). Catalysed by transketolase: 127710436.
7) Sedoheptulose 7-phosphate + D-Glyceraldehyde 3-phosphate <=> D-Erythrose 4-phosphate + D-Fructose 6-phosphate (R08575, EC 2.2.1.2). Catalysed by transaldolase: 127724070.
8) D-Erythrose 4-phosphate + D-Xylulose 5-phosphate <=> D-Fructose 6-phosphate + D-Glyceraldehyde 3-phosphate. D-Fructose 6-phosphate + D-Glyceraldehyde 3-phosphate <=> D-Erythrose 4-phosphate + D-Xylulose 5-phosphate (R01067, EC 2.2.1.1). Catalysed by transketolase: 127710436.
9) D-Fructose 6-phosphate <=> alpha-D-Glucose 6-phosphate. alpha-D-Glucose 6-phosphate <=> D-Fructose 6-phosphate (R13199, EC 5.3.1.9). Catalysed by glucose-6-phosphate isomerase: 127701834.
10) alpha-D-Glucose 6-phosphate <=> beta-D-Glucose 6-phosphate (R02739, EC 5.3.1.9). Catalysed by glucose-6-phosphate isomerase: 127701834.

[Further reactions]
  D-Fructose 1,6-bisphosphate <=> D-Glyceraldehyde 3-phosphate. D-Fructose 1,6-bisphosphate <=> Glycerone phosphate + D-Glyceraldehyde 3-phosphate (R01068, EC 4.1.2.13). Catalysed by fructose-bisphosphate aldolase, class I: 127712554, 127712731.
  D-Ribose 5-phosphate <=> 5-Phospho-alpha-D-ribose 1-diphosphate. ATP + D-Ribose 5-phosphate <=> AMP + 5-Phospho-alpha-D-ribose 1-diphosphate (R01049, EC 2.7.6.1). Catalysed by ribose-phosphate pyrophosphokinase: 127714480.
  D-Fructose 1,6-bisphosphate => D-Fructose 6-phosphate. D-Fructose 1,6-bisphosphate + H2O <=> D-Fructose 6-phosphate + Orthophosphate (R00762, EC 3.1.3.11). Catalysed by fructose-1,6-bisphosphatase I: 127734462.
  alpha-D-Glucose 6-phosphate <=> beta-D-Fructose 6-phosphate (R02740, EC 5.3.1.9). Catalysed by glucose-6-phosphate isomerase: 127701834.
  D-Gluconic acid => 6-Phospho-D-gluconate. ATP + D-Gluconic acid <=> ADP + 6-Phospho-D-gluconate (R01737, EC 2.7.1.12). Catalysed by gluconokinase: 127734490.
  D-Glycerate => 2-Phospho-D-glycerate. D-Glycerate + ATP <=> 2-Phospho-D-glycerate + ADP (R08572, EC 2.7.1.165). Catalysed by glycerate 2-kinase: 127731157.
  D-Glucono-1,5-lactone => D-Gluconic acid. D-Glucono-1,5-lactone + H2O <=> D-Gluconic acid (R01519, EC 3.1.1.17). Catalysed by gluconolactonase: 127706412, 127706417, 127710380, 127710385.
  D-Ribose <=> D-Ribose 5-phosphate. ATP + D-Ribose <=> ADP + D-Ribose 5-phosphate (R01051, EC 2.7.1.15). Catalysed by ribokinase: 127728122.
  alpha-D-Ribose 1-phosphate <=> D-Ribose 5-phosphate (R01057, EC 5.4.2.2, 5.4.2.7). Catalysed by phosphoglucomutase: 127737604; phosphoglucomutase / phosphopentomutase: 127736673.
  Sedoheptulose => Sedoheptulose 7-phosphate. ATP + Sedoheptulose <=> ADP + Sedoheptulose 7-phosphate (R01844, EC 2.7.1.14). Catalysed by sedoheptulokinase: 127710887.
  2-Deoxy-D-ribose 1-phosphate <=> 2-Deoxy-D-ribose 5-phosphate (R02749, EC 5.4.2.7). Catalysed by phosphoglucomutase / phosphopentomutase: 127736673.
  2-Deoxy-D-ribose 5-phosphate <=> D-Glyceraldehyde 3-phosphate. 2-Deoxy-D-ribose 5-phosphate <=> D-Glyceraldehyde 3-phosphate + Acetaldehyde (R01066, EC 4.1.2.4). Catalysed by deoxyribose-phosphate aldolase: 127724292.
  Deoxyribose <=> 2-Deoxy-D-ribose 5-phosphate. 2-Deoxy-D-ribose 5-phosphate + ADP <=> Deoxyribose + ATP (R02750, EC 2.7.1.15). Catalysed by ribokinase: 127728122.

[Modules complete in this genome]
  Pentose phosphate pathway (Pentose phosphate cycle) (M00004)
  PRPP biosynthesis, ribose-5P => PRPP (M00005)
  Pentose phosphate pathway, oxidative phase, glucose-6P => ribulose-5P (M00006)
  Pentose phosphate pathway, non-oxidative phase, fructose-6P => ribose-5P (M00007)
